One subsystem of EMBL GEMs Actinoplanes philippinensis DSM 43019, a genome-scale metabolic model of Actinoplanes philippinensis DSM 43019: 20 reactions and 24 genes.
The model file names no subsystems; reactions are grouped by the subsystem or pathway that their identifiers have in BiGG, VMH, KEGG or MetaCyc, so a group may be only a fragment of its pathway.

1. 3-deoxy-D-arabino-heptulosonate 7-phosphate synthetase, EC 2.5.1.54
   D-Erythrose 4-phosphate + H2O + Phosphoenolpyruvate => 2-Dehydro-3-deoxy-D-arabino-heptonate 7-phosphate + Phosphate  (cytosol)
   Genes: WP_093610711.1 or WP_093618853.1

2. 3-dehydroquinate synthase, EC 4.2.3.4
   2-Dehydro-3-deoxy-D-arabino-heptonate 7-phosphate => 3-Dehydroquinate + Phosphate  (cytosol)
   Genes: WP_093613842.1

3. 3-dehydroquinate dehydratase, irreversible, EC 4.2.1.10
   3-Dehydroquinate => 3-Dehydroshikimate + H2O  (cytosol)
   Genes: WP_093612695.1 or WP_093613840.1

4. Shikimate dehydrogenase, EC 1.1.1.282
   3-Dehydroshikimate + H+ + NADPH <=> NADP+ + Shikimate  (cytosol)
   Genes: WP_093614695.1 or WP_093614797.1

5. Shikimate kinase, EC 2.7.1.71
   ATP + Shikimate => ADP + H+ + Shikimate 5-phosphate  (cytosol)
   Genes: WP_093613848.1

6. 3-phosphoshikimate 1-carboxyvinyltransferase, EC 2.5.1.19
   Phosphoenolpyruvate + Shikimate 5-phosphate <=> 5-O-(1-Carboxyvinyl)-3-phosphoshikimate + Phosphate  (cytosol)
   Genes: WP_093610639.1 or WP_093619142.1

7. Chorismate synthase, EC 4.2.3.5
   5-O-(1-Carboxyvinyl)-3-phosphoshikimate => Chorismate + Phosphate  (cytosol)
   Genes: WP_093613850.1

8. Anthranilate synthase, EC 4.1.3.27
   Chorismate + L-Glutamine => Anthranilate + L-Glutamate + H+ + Pyruvate  (cytosol)
   Genes: WP_093610549.1 or WP_093619901.1

9. Anthranilate phosphoribosyltransferase, EC 2.4.2.18
   Anthranilate + 5-Phospho-alpha-D-ribose 1-diphosphate => Diphosphate + N-(5-Phospho-D-ribosyl)anthranilate  (cytosol)
   Genes: WP_093610793.1

10. Phosphoribosylanthranilate isomerase (irreversible), EC 5.3.1.24
   N-(5-Phospho-D-ribosyl)anthranilate => 1-(2-Carboxyphenylamino)-1-deoxy-D-ribulose 5-phosphate  (cytosol)
   Genes: WP_093610577.1

11. Indole-3-glycerol-phosphate synthase, EC 4.1.1.48
   1-(2-Carboxyphenylamino)-1-deoxy-D-ribulose 5-phosphate + H+ => C'-(3-Indolyl)-glycerol 3-phosphate + CO2 + H2O  (cytosol)
   Genes: WP_093610543.1

12. Tryptophan synthase (indoleglycerol phosphate), EC 4.2.1.20
   C'-(3-Indolyl)-glycerol 3-phosphate + L-Serine => Glyceraldehyde 3-phosphate + H2O + L-Tryptophan  (cytosol)
   Genes: (WP_093610539.1 and WP_093610541.1) or (WP_093620136.1 and WP_093620137.1)

13. Tryptophan synthase (indoleglycerol phosphate), EC 4.2.1.20
   C'-(3-Indolyl)-glycerol 3-phosphate => Glyceraldehyde 3-phosphate + Indole  (cytosol)
   Genes: WP_093620137.1 or (WP_093610539.1 and WP_093610541.1)

14. Tryptophan synthase (indole), EC 4.2.1.20
   Indole + L-Serine => H2O + L-Tryptophan  (cytosol)
   Genes: WP_093620136.1 or (WP_093610539.1 and WP_093610541.1)

15. Phenylalanine transaminase, EC 2.6.1.9
   2-Oxoglutarate + L-Phenylalanine <=> L-Glutamate + Phenylpyruvate  (cytosol)
   Genes: WP_093612137.1 or WP_093621475.1

16. Tyrosine transaminase, EC 2.6.1.1, 2.6.1.5, 2.6.1.57
   2-Oxoglutarate + L-Tyrosine <=> 3-(4-Hydroxyphenyl)pyruvate + L-Glutamate  (cytosol)
   Genes: WP_093612137.1

17. Indolepyruvate ferredoxin oxidoreductase (phenylpyvurate)
   CoA + Phenylpyruvate + Ferredoxin (oxidized form 4:2) <=> CO2 + H+ + Phenylacetyl-CoA + Ferredoxin (reduced form 4:2)  (cytosol)

18. Chorismate mutase, EC 5.4.99.5
   Chorismate => Prephenate  (cytosol)

19. Prephenate dehydrogenase, EC 1.3.1.12
   NAD+ + Prephenate => 3-(4-Hydroxyphenyl)pyruvate + CO2 + NADH  (cytosol)
   Genes: WP_093622405.1

20. Prephenate dehydratase, EC 4.2.1.91
   H+ + Prephenate => CO2 + H2O + Phenylpyruvate  (cytosol)
   Genes: WP_093621424.1

Subsystem: Tyrosine, Tryptophan, and Phenylalanine Metabolism